Organism: Burkholderia seminalis. Proteins placed by automatic annotation (unreviewed entries).

Sub-pathway: L-leucine from 3-methyl-2-oxobutanoate
Step 1 of 4: 2-isopropylmalate synthase (EC 2.3.3.13). Genes: leuA (DT99_017355, A0A8A8DEC0)
  3-methyl-2-oxobutanoate + acetyl-CoA + H2O = (2S)-2-isopropylmalate + CoA + H(+) [RHEA:21524]
Step 4 of 4: branched-chain-amino-acid transaminase (EC 2.6.1.42). Genes: DT99_023385 (A0A8A8D688)
  L-valine + 2-oxoglutarate = 3-methyl-2-oxobutanoate + L-glutamate [RHEA:24813]
  L-isoleucine + 2-oxoglutarate = (S)-3-methyl-2-oxopentanoate + L-glutamate [RHEA:24801]
  L-leucine + 2-oxoglutarate = 4-methyl-2-oxopentanoate + L-glutamate [RHEA:18321]

Pathway: L-leucine biosynthesis (amino-acid biosynthesis) in Burkholderia seminalis.
